# Ascorbate and aldarate metabolism - Mycoplasmopsis gallopavonis
KEGG pathway mgal00053
Organism: Mycoplasmopsis gallopavonis (Prokaryotes > Bacteria > Mycoplasmatota > Mycoplasmopsis)
Projected from a reference pathway through KEGG orthologs, so not all of it need apply to this organism.
Class: Metabolism > Carbohydrate metabolism

[Ascorbate degradation, ascorbate => D-xylulose-5P (module M00550, partly present)]
(1) Ascorbate => L-Ascorbate 6-phosphate. Protein N(pi)-phospho-L-histidine + Ascorbate <=> Protein histidine + L-Ascorbate 6-phosphate (R07671, EC 2.7.1.194). Catalysed by ascorbate PTS system EIIA or EIIAB component: ulaC (NCTC10186_00566); ascorbate PTS system EIIB component: ulaB (NCTC10186_00567); ascorbate PTS system EIIC component: ulaA (NCTC10186_00568).
(2) L-Ascorbate 6-phosphate => 3-Dehydro-L-gulonate 6-phosphate. Reaction R07677. No gene is listed for this step.
(3) 3-Dehydro-L-gulonate 6-phosphate => L-Xylulose 5-phosphate. 3-Dehydro-L-gulonate 6-phosphate + H+ <=> L-Xylulose 5-phosphate + CO2 (R07125, EC 4.1.1.85). Catalysed by 3-dehydro-L-gulonate-6-phosphate decarboxylase: ulaD (NCTC10186_00565).
(4) L-Xylulose 5-phosphate => L-Ribulose 5-phosphate. L-Ribulose 5-phosphate <=> L-Xylulose 5-phosphate (R03244, EC 5.1.3.22). Catalysed by L-ribulose-5-phosphate 3-epimerase: ulaE (NCTC10186_00564).
(5) L-Ribulose 5-phosphate <=> D-Xylulose 5-phosphate (R05850, EC 5.1.3.4). Catalysed by L-ribulose-5-phosphate 4-epimerase: araD (NCTC10186_00563).

[Further reactions]
- D-Glucuronolactone <=> D-Glucarate. D-Glucuronolactone + NAD+ + 2 H2O <=> D-Glucarate + NADH + H+ (R02957, EC 1.2.1.3). Catalysed by aldehyde dehydrogenase (NAD+): calB (NCTC10186_00559).
- 2,5-Dioxopentanoate <=> 2-Oxoglutarate. 2,5-Dioxopentanoate + NADP+ + H2O <=> 2-Oxoglutarate + NADPH + H+ (R00264, EC 1.2.1.3). Catalysed by aldehyde dehydrogenase (NAD+): calB.
